Propanoate degradation in Saccharomonospora glauca K62

Class: Organic acid metabolism. Proteins placed by automatic annotation (unreviewed entries).

Member: aconitate hydratase (EC 4.2.1.3). Genes: SacglDRAFT_02506 (I1D374)
  citrate = D-threo-isocitrate [RHEA:10336]
Member: 3-isopropylmalate dehydratase (EC 4.2.1.33). Genes: leuC (SacglDRAFT_00983, I1CYZ4)
  (2R,3S)-3-isopropylmalate = (2S)-2-isopropylmalate [RHEA:32287]
Other members. Genes: SacglDRAFT_02403 (I1D2X2)
